Cobalamine/B12 biosynthesis in Pseudalgibacter alginicilyticus HZ22

Genome GCF_001310225.1 (Bacteroidota); 2 of 24 orthologous groups present.

- CysG, Uroporphyrinogen-III C-methyltransferase (COG0007; EC 2.1.1.107): APS56_RS07390 (WP_054726697.1, 254 aa)
- PduO, Cob(II)alamin adenosyltransferase (COG2096; EC 2.5.1.17): APS56_RS05430 (WP_054725698.1, 190 aa)
Not found in this genome: CobF (COG2243), CobJ (COG1010), CobM (COG2875), CobK (COG2099), CobL (COG2241), CobL (COG2242), CobH (COG2082), CobB (COG1797), CobN (COG1429), CobT2 (COG4547), BtuR (COG2109), CobQ (COG1492), CbiB (COG1270), CobY (COG2266), CobU (COG2087), CobS (COG0368), CbiK (COG4822), SirB (COG2138), CbiG (COG2073), CbiD (COG1903), CobT (COG2038), CbiZ (COG1865)
